LPS O-antigen biosynthesis in Xanthomonas campestris pv. campestris str. ATCC 33913

Class: Bacterial outer membrane biogenesis. Proteins placed by automatic annotation (unreviewed entries).

Member: dTDP-4-dehydrorhamnose reductase (EC 1.1.1.133). Genes: rmlD (XCC0624, Q8PCT3)
  dTDP-beta-L-rhamnose + NADP(+) = dTDP-4-dehydro-beta-L-rhamnose + NADPH + H(+) [RHEA:21796]
